molybdenum cofactor biosynthesis in Vibrio splendidus
Subsystem of Vibrio_splendidus_S51_bc46_testmultiplegenomes (TheMEMOLab/SalmonMicrobialGenomeAtlas_SMGA), a genome-scale metabolic model of Vibrio splendidus. It holds 5 reactions and 7 genes.
The model file names no subsystems; reactions are grouped by the subsystem or pathway that their identifiers have in BiGG, VMH, KEGG or MetaCyc, so a group may be only a fragment of its pathway.

reaction | equation | compartment | EC | gene rule | PMID
R_rxn16583: adenylyl molybdopterin molybdate molybdate transferase AMP forming | H+ + Molybdate + 5'-O-{[({[(5aR,8R,9aR)-2-amino-4-oxo-6-sulfanyl-7-sulfido-3,5,5a,8,9a,10-hexahydro-4H-pyrano[3,2-g]pteridin-8-yl]methoxy}phosphinato)oxy]phosphinato}adenosine => H2O + AMP + Mo-molybdopterin | cytosol | 2.10.1.1 | Vibrio_splendidus_S51_bc46__testmultiplegenomes.RAST.CDS.1635 or Vibrio_splendidus_S51_bc46__testmultiplegenomes.RAST.CDS.4790 | -
R_rxn21729: adenylyltransferase and sulfurtransferase MOCS3 | Diphosphate + Carboxyadenylated-MPT-synthases => ATP + cpd27484 | cytosol | 2.7.7.80 | Vibrio_splendidus_S51_bc46__testmultiplegenomes.RAST.CDS.4789 or Vibrio_splendidus_S51_bc46__testmultiplegenomes.RAST.CDS.3111 | -
R_rxn24830: thiocarboxylated molybdopterin synthase cyclic pyranopterin monophosphate sulfurtransferase | 2 cpd27484 + M02488 => H2O + 8-amino-2,12,12-trihydroxy-4,4a,5a,6,9,10,11,11a,12,12a-decahydro-[1,3,2]dioxaphosphinino[4',5':5,6]pyrano[3,2-g]pteridine 2-oxide + 2 Thiocarboxylated-MPT-synthases | cytosol | 2.8.1.12 | Vibrio_splendidus_S51_bc46__testmultiplegenomes.RAST.CDS.2195 | -
R_rxn45996 | H2O + (8S)-3',8-cyclo-7,8-dihydroguanosine 5'-triphosphate <=> Diphosphate + 8-amino-2,12,12-trihydroxy-4,4a,5a,6,9,10,11,11a,12,12a-decahydro-[1,3,2]dioxaphosphinino[4',5':5,6]pyrano[3,2-g]pteridine 2-oxide | cytosol | 4.6.1.17 | Vibrio_splendidus_S51_bc46__testmultiplegenomes.RAST.CDS.2197 | -
R_rxn45425 | S-Adenosyl-L-methionine + GTP + A(H2) <=> H+ + L-Methionine + 5'-Deoxyadenosine + an oxidized electron carrier + (8S)-3',8-cyclo-7,8-dihydroguanosine 5'-triphosphate | cytosol | 4.1.99.22 | Vibrio_splendidus_S51_bc46__testmultiplegenomes.RAST.CDS.2199 | -

Genes: Vibrio_splendidus_S51_bc46__testmultiplegenomes.RAST.CDS.1635, Vibrio_splendidus_S51_bc46__testmultiplegenomes.RAST.CDS.4790, Vibrio_splendidus_S51_bc46__testmultiplegenomes.RAST.CDS.4789, Vibrio_splendidus_S51_bc46__testmultiplegenomes.RAST.CDS.3111, Vibrio_splendidus_S51_bc46__testmultiplegenomes.RAST.CDS.2195, Vibrio_splendidus_S51_bc46__testmultiplegenomes.RAST.CDS.2199, Vibrio_splendidus_S51_bc46__testmultiplegenomes.RAST.CDS.2197